Histidine metabolism in Firmicutes bacterium CAG:176 63 11 (metagenomic species pangenome msp_0534)
Subsystem of Gut microbiome atlas model msp_0534, a genome-scale metabolic model of Firmicutes bacterium CAG:176 63 11 (metagenomic species pangenome msp_0534). It holds 8 reactions.
The model file names no subsystems; reactions are grouped by the subsystem or pathway that their identifiers have in BiGG, VMH, KEGG or MetaCyc, so a group may be only a fragment of its pathway.

reaction | equation | compartment | EC | gene rule | PMID
4-imidazolone-5-propanoate amidohydrolase | H2O + 4-Imidazolone-5-propanoate -> N-Formimino-L-glutamate | cytosol | 3.5.2.7 | - | -
5-Formiminotetrahydrofolate:L-glutamate N-formiminotransferase | L-Glutamate + 5-Formiminotetrahydrofolate <-> Tetrahydrofolate + N-Formimino-L-glutamate | cytosol | 2.1.2.5 | - | -
4,5-Dihydro-4-oxo-5-imidazolepropanoate hydro-lyase | 4-Imidazolone-5-propanoate -> H2O + Urocanate | cytosol | 4.2.1.49 | - | -
L-Histidinol-phosphate phosphohydrolase | H2O + L-histidinol-phosphate -> Phosphate + H+ + L-Histidinol | cytosol | 3.1.3.15 | - | -
5-Amino-2-oxopentanoate:2-oxoglutarate aminotransferase | 2-Oxoglutarate + L-histidinol-phosphate <-> L-Glutamate + imidazole acetol-phosphate | cytosol | 2.6.1.9 | - | -
Phosphoribosyl-ATP pyrophosphohydrolase | H2O + Phosphoribosyl-ATP -> PPi + Phosphoribosyl-AMP | cytosol | 3.6.1.31 | - | -
1-(5-phospho-D-ribosyl)-AMP 1,6-hydrolase | H2O + Phosphoribosyl-AMP <-> phosphoribosylformiminoaicar-phosphate | cytosol | 3.5.4.19 | - | -
N-Methylhistamine:oxygen oxidoreductase (deaminating) | H2O + O2 + 3-Methylhistamine -> NH3 + H2O2 + Methylimidazoleacetaldehyde | cytosol | 1.4.3.4 | - | -